Carbohydrates and related molecules in Leucobacter komagatae VKM ST2845
Subsystem of EMBL GEMs Leucobacter komagatae VKM ST2845, a genome-scale metabolic model of Leucobacter komagatae VKM ST2845. It holds 4 reactions and 3 genes.
The model file names no subsystems; reactions are grouped by the subsystem or pathway that their identifiers have in BiGG, VMH, KEGG or MetaCyc, so a group may be only a fragment of its pathway.

- H2O + NAD+ + Propanal => 2 H+ + NADH + Propionate (n-C3:0) in the cytosol. Aldehyde dehydrogenase  propanal  NAD, encoded by WP_042544377.1.
- L-Arabinose + H+ + NADPH <=> NADP+ + L Arabinitol in the cytosol. Arabinose reductase (EC 1.1.1.2, 1.1.1.21), encoded by WP_042543330.1.
- H2O + Formamide => Formate + Ammonium in the cytosol. FORAMD (EC 3.5.1.49), no gene assigned.
- ATP + D Gluconate => 6-Phospho-D-gluconate + ADP + H+ in the cytosol. Gluconokinase (EC 2.7.1.12), encoded by WP_042542972.1.